EMBL GEMs Hyphomonas polymorpha PS728: 4 hydroxyphenylacetate catabolism
Organism: Hyphomonas polymorpha PS728
5 reactions and 2 genes.
The model file names no subsystems; reactions are grouped by the subsystem or pathway that their identifiers have in BiGG, VMH, KEGG or MetaCyc, so a group may be only a fragment of its pathway.

- O2 + 3-4-Dihydroxyphenylacetate -> H+ + 2-Hydroxy-5-carboxymethylmuconate-Semialdehyde in the cytosol. 3 4 dihydroxyphenylacetate 2 3 dioxygenase (EC 1.13.11.15), no gene assigned.
- H2O + NAD+ + 2-Hydroxy-5-carboxymethylmuconate-Semialdehyde -> 2 H+ + NADH + 5-Carboxymethyl-2-hydroxymuconate in the cytosol. 4 carboxy 2 hydroxymuconate 6 semialdehyde dehydrogenase (EC 1.2.1.60), no gene assigned.
- H+ + 5-Carboxy-2-oxohept-3-enedioate -> CO2 + 2-Hydroxyhepta-2-4-dienedioate in the cytosol. 5 carboxy 2 oxohept 3 enedioate decarboxylation, encoded by WP_035593560.1 or WP_035596354.1.
- H2O + 2-Hydroxyhepta-2-4-dienedioate -> 4-Hydroxy-2-ketopimelate in the cytosol. 2hh24dd hydratase, no gene assigned.
- 4-Hydroxy-2-ketopimelate -> Pyruvate + Succinic semialdehyde in the cytosol. 4h2kpi Lyase (EC 4.1.2.52), no gene assigned.

Genes: WP_035593560.1, WP_035596354.1